# Sebaldella termitidis ATCC 33386

Carbohydrate-active enzymes of this genome, by CAZy family (locus or protein name [GenBank protein]).
Taxonomy ID: 526218
Lineage: cellular organisms; Bacteria; Fusobacteriati; Fusobacteriota; Fusobacteriia; Fusobacteriales; Leptotrichiaceae; Sebaldella; Sebaldella termitidis
Glycoside Hydrolases (GH) in 47 proteins; GlycosylTransferases (GT) in 34 proteins; Carbohydrate Esterases (CE) in 5 proteins

GH1
  Sterm_4075 [ACZ10907.1]
  Sterm_3459 [ACZ10298.1]
  Sterm_0968 [ACZ07836.1]
  Sterm_3344 [ACZ10184.1]
  Sterm_3467 [ACZ10306.1]
  Sterm_3201 [ACZ10042.1]
  Sterm_2997 [ACZ09840.1]
  Sterm_4095 [ACZ10927.1]
  Sterm_3120 [ACZ09962.1]
  Sterm_2547 [ACZ09397.1]
GH2
  Sterm_4066 [ACZ10898.1]
  Sterm_0715 [ACZ07587.1]
GH4
  Sterm_4107 [ACZ10939.1]
  Sterm_3661 [ACZ10495.1]
  Sterm_3345 [ACZ10185.1]
  Sterm_1614 [ACZ08472.1]
  Sterm_0695 [ACZ07567.1]
  Sterm_3871 [ACZ10705.1]
  Sterm_0472 [ACZ07349.1]
  Sterm_3322 [ACZ10162.1]
  Sterm_3066 [ACZ09908.1]
GH13
  Sterm_3249 [ACZ10090.1]
  Sterm_1523 [ACZ08382.1]
  Sterm_4128 [ACZ10960.1]
  Sterm_1378 [ACZ08242.1]
  Sterm_3050 [ACZ09892.1]
  Sterm_2808 [ACZ09652.1]
  Sterm_3800 [ACZ10634.1]
GH23
  Sterm_1606 [ACZ08465.1]
  Sterm_3239 [ACZ10080.1]
GH25
  Sterm_1718 [ACZ08576.1]
GH28
  Sterm_0700 [ACZ07572.1]
GH32
  Sterm_3658 [ACZ10492.1]
GH38
  Sterm_3591 [ACZ10425.1]
  Sterm_3244 [ACZ10085.1]
  Sterm_3955 [ACZ10787.1]
  Sterm_1456 [ACZ08318.1]
GH57
  Sterm_0306 [ACZ07190.1]
GH63
  Sterm_0716 [ACZ07588.1]
GH65
  Sterm_1530 [ACZ08389.1]
GH77
  Sterm_2811 [ACZ09655.1]
GH105
  Sterm_3783 [ACZ10617.1]
  Sterm_0696 [ACZ07568.1]
  Sterm_4039 [ACZ10871.1]
GH170
  Sterm_3840 [ACZ10674.1]
  Sterm_2140 [ACZ08994.1]
  Sterm_0673 [ACZ07545.1]
GT1
  Sterm_3114 [ACZ09956.1]
GT2
  Sterm_2391 [ACZ09244.1]
  Sterm_3690 [ACZ10524.1]
  Sterm_2393 [ACZ09246.1]
  Sterm_2405 [ACZ09258.1]
  Sterm_3115 [ACZ09957.1]
  Sterm_1813 [ACZ08671.1]
  Sterm_3100 [ACZ09942.1]
  Sterm_2412 [ACZ09265.1]
GT2+GT2+GT9
  Sterm_2408 [ACZ09261.1]
GT4
  Sterm_3097 [ACZ09939.1]
  Sterm_3633 [ACZ10467.1]
  Sterm_3103 [ACZ09945.1]
  Sterm_3634 [ACZ10468.1]
  Sterm_3098 [ACZ09940.1]
  Sterm_3093 [ACZ09935.1]
  Sterm_3096 [ACZ09938.1]
  Sterm_3099 [ACZ09941.1]
GT5
  Sterm_2145 [ACZ08999.1]
GT9
  Sterm_3089 [ACZ09931.1]
  Sterm_3091 [ACZ09933.1]
  Sterm_3104 [ACZ09946.1]
  Sterm_3090 [ACZ09932.1]
GT19
  Sterm_2349 [ACZ09202.1]
GT28
  Sterm_0160 [ACZ07045.1]
GT30
  Sterm_2677 [ACZ09522.1]
GT32
  Sterm_2395 [ACZ09248.1]
GT35
  Sterm_1983 [ACZ08838.1]
GT51
  Sterm_2011 [ACZ08866.1]
GT119
  Sterm_2730 [ACZ09575.1]
  Sterm_0159 [ACZ07044.1]
GT121
  Sterm_3102 [ACZ09944.1]
GTnc
  Sterm_3689 [ACZ10523.1]
CE4
  Sterm_3126 [ACZ09968.1]
CE9
  Sterm_3402 [ACZ10241.1]
  Sterm_2134 [ACZ08988.1]
  Sterm_3701 [ACZ10535.1]
CE11
  Sterm_2354 [ACZ09207.1]